DTDP-L-rhamnose biosynthesis in Bacteroides oleiciplenus YIT 12058

Class: Carbohydrate biosynthesis. Proteins placed by automatic annotation (unreviewed entries).

Member: dTDP-4-dehydrorhamnose 3,5-epimerase (EC 5.1.3.13). Genes: HMPREF9447_03243 (K9EKY3), HMPREF9447_00264 (K9ENR9)
  dTDP-4-dehydro-6-deoxy-alpha-D-glucose = dTDP-4-dehydro-beta-L-rhamnose [RHEA:16969]
Member: dTDP-4-dehydrorhamnose reductase (EC 1.1.1.133). Genes: HMPREF9447_00371 (K9E6A0), HMPREF9447_05345 (K9E992)
  dTDP-beta-L-rhamnose + NADP(+) = dTDP-4-dehydro-beta-L-rhamnose + NADPH + H(+) [RHEA:21796]
